Dimethylallyl diphosphate biosynthesis in Brevundimonas alba

Class: Isoprenoid biosynthesis. Proteins placed by automatic annotation (unreviewed entries).

Sub-pathway: dimethylallyl diphosphate from (2E)-4-hydroxy-3-methylbutenyl diphosphate
Step 1 of 1: 4-hydroxy-3-methylbut-2-enyl diphosphate reductase (EC 1.17.7.4). Genes: ispH (GGQ87_000332, A0A7X5YK02)
  dimethylallyl diphosphate + 2 oxidized [2Fe-2S]-[ferredoxin] + H2O = (2E)-4-hydroxy-3-methylbut-2-enyl diphosphate + 2 reduced [2Fe-2S]-[ferredoxin] + 2 H(+) [RHEA:24825]
  isopentenyl diphosphate + 2 oxidized [2Fe-2S]-[ferredoxin] + H2O = (2E)-4-hydroxy-3-methylbut-2-enyl diphosphate + 2 reduced [2Fe-2S]-[ferredoxin] + 2 H(+) [RHEA:24488]
